Isopentenyl diphosphate biosynthesis via mevalonate pathway in Rothia koreensis

Class: Isoprenoid biosynthesis. Proteins placed by automatic annotation (unreviewed entries).

Other members. Genes: mvk (GMA10_09445, A0A7K1LJR0), GMA10_09455 (A0A7K1LJY4)
